Nitrogen metabolism in Levilinea saccharolytica KIBI 1
Subsystem of EMBL GEMs Levilinea saccharolytica KIBI 1, a genome-scale metabolic model of Levilinea saccharolytica KIBI 1. It holds 5 reactions and 4 genes.
The model file names no subsystems; reactions are grouped by the subsystem or pathway that their identifiers have in BiGG, VMH, KEGG or MetaCyc, so a group may be only a fragment of its pathway.

1. Allantoinase, EC 3.5.2.5
   Allantoin + H2O => Allantoate + H+  (cytosol)
   Genes: WP_062419938.1

2. Carbamate kinase, EC 2.7.2.2
   ATP + CO2 + Ammonium <=> ADP + Carbamoyl phosphate + 2 H+  (cytosol)
   Genes: WP_062419349.1

3. Nitrite Reductase (Ubiquinole-8, periplasm)
   3 Ubiquinol-8 [cytosol] + 2 H+ [periplasm] + Nitrite [periplasm] => 3 Ubiquinone-8 [cytosol] + 2 H2O [periplasm] + Ammonium [periplasm]

4. Nitrite reductase (cytochrome) periplasmic
   8 H+ + Nitrite + 6 Periplasmic cytochromes c type - reduced => 2 H2O + Ammonium + 6 Periplasmic cytochromes c type oxidized  (periplasm)
   Genes: WP_062418934.1

5. Ureidoglycolate hydrolase, EC 3.5.3.19
   2 H+ + H2O + (-)-Ureidoglycolate => CO2 + Glyoxylate + 2 Ammonium  (cytosol)
   Genes: WP_062417437.1